RNA processing > pre-RNA splicing > U2-type-intron-specific major spliceosome > U4/U6 U5 small nuclear ribonucleoprotein particle (snRNP) > protein factor (SNU23)
Zea mays, MapMan bin assignment (MapMan store resource 537)

Identifier: 16.1.1.5.2
Parent bin: RNA processing > pre-RNA splicing > U2-type-intron-specific major spliceosome > U4/U6 U5 small nuclear ribonucleoprotein particle (snRNP)

Genes assigned to this bin (1):
- LOC107275236 (C2H2 and C2HC zinc fingers superfamily protein)
